Organism: Solanum lycopersicum
Source: MapMan bin assignment (MapMan store resource 539)

Genes assigned to this bin (2):
- LOC101249929 (phytochrome-associated serine/threonine-protein phosphatase 3-like)
- LOC101253161 (phytochrome-associated serine/threonine-protein phosphatase 3)

MapMan bin: Protein modification > phosphorylation > protein serine/threonine phosphatase superfamily > PPP Fe-Zn-dependent phosphatase families > PP6-class phosphatase
Identifier: 18.4.25.1.5
Parent bin: Protein modification > phosphorylation > protein serine/threonine phosphatase superfamily > PPP Fe-Zn-dependent phosphatase families
